Organism: Mimulus guttatus
Source: MguttatusCyc enzyme list, placed on PMN pathways by enzyme name (computationally predicted pathway/genome database)

Steps:
1. UDP-α-D-galactose + a 1,2-diacyl-sn-glycerol => a 1,2-diacyl-3-O-(β-D-galactopyranosyl)-sn-glycerol + UDP + H+ (EC 2.4.1.46)
   enzyme: monogalactosyldiacylglycerol synthase, encoded by Migut.K00409, Migut.A00385
2. 2 1,2-diacyl-3-O-(β-D-galactopyranosyl)-sn-glycerol => a 1,2-diacyl-sn-glycerol + a 1,2-diacyl-3-O-[β-D-galactosyl-(1→6)-β-D-galactosyl]-sn-glycerol (EC 2.4.1.184)
   no enzyme is linked to this step in the database
3. a 1,2-diacyl-3-O-(β-D-galactopyranosyl)-sn-glycerol + a 1,2-diacyl-3-O-[β-D-galactosyl-(1→6)-β-D-galactosyl]-sn-glycerol => a trigalactosyldiacylglycerol + a 1,2-diacyl-sn-glycerol (EC 2.4.1.184)
   no enzyme is linked to this step in the database
4. a 1,2-diacyl-3-O-(β-D-galactopyranosyl)-sn-glycerol + a trigalactosyldiacylglycerol => a tetragalactosyldiacylglycerol + a 1,2-diacyl-sn-glycerol (EC 2.4.1.184)
   no enzyme is linked to this step in the database
5. UDP-α-D-galactose + a 1,2-diacyl-3-O-(β-D-galactopyranosyl)-sn-glycerol => an α,β-digalactosyldiacylglycerol + UDP + H+ (EC 2.4.1.241)
   enzyme: digalactosyldiacylglycerol synthase, encoded by Migut.B01708, Migut.J00701
   follows step 1

Genes (4): Migut.K00409, Migut.A00385, Migut.B01708, Migut.J00701

Pathway name: galactolipid biosynthesis I

Identifier: PWY-401
Synonyms: galactosylglyceride biosynthesis I; glycosylglyceride biosynthesis
Pathway class: Glycolipid Biosynthesis
Evidence in the reference record: computational

Summary (from the reference record of this pathway):
General Info Phosphoglycerides (phospholipids) are major membrane lipids found in nature which have phosphate as their hydrophilic heads. In contrast, the plant plastid (including chloroplast) membrane only has phosphoglycerides as a minor constituent. Instead, glycosylglycerides (glycolipids) are the main membrane lipids, which have sugars as their hydrophilic heads. There are three important glycosylglycerides: monogalactosyldiacylglycerol (MGDG), digalactosyldiacylglycerol (DGDG), and sulfoquinovosyldiacylglycerol (SQDG, see sulfolipid biosynthesis). Both MGDG and DGDG have galactose as the sugar group and are also known as galactolipids. SQDG has sulfoquinovose as the sugar group and is thus known as sulfolipid. All these glycosylglycerides are synthesized within the chloroplast using diacylglycerol (DAG) as the substrate. In plants, DAG and DAG-derived glycosylglycerides are classified as either prokaryotic or eukaryotic. The prokaryotic pathway uses fatty acids synthesized de novo in plastids. Because of the substrate specificity of plastid acyltransferases, the DAG pool made from the prokaryotic pathway has 16-carbon fatty acids at the sn-2 position of glycerol backbone, and 18-carbon at the sn-1 position. The C18/C16 structure is similar to that of cyanobacteria glycerolipids and is called prokaryotic. In the eukaryotic pathway, fatty acids synthesized in plastids are exported to cytosol, and are used in endoplasmic reticulum for the synthesis of DAG. Because of the substrate specificity of ER isozyme acyltransferases, the DAG pool is highly enriched with 18-carbon fatty acids at sn-1 and sn-2 positions. The C18/C18 structure is only found in eukaryotic lipids, and is thus called eukaryotic. About this pathway In Arabidopsis, MGD1 and DGD1 are responsible for the bulk of MGDG and DGDG biosynthesis, respectively. MGD2, MGD3 and DGD2 are of conditional importance in glycolipid biosynthesis when the plants are under phosphate deprivation. In addition to MGDG and DGDG, under certain circumstances, plants can synthesize higher galactosylated forms of galactoglycerolipids by a galactolipid:galactolipid galactosyltransferase (GGGT). The GGGT activity is not detectable in plants under normal growth conditions. Since GGGT activity also generates a DAG molecule, by providing DAG, it is postulated to be involved in remodeling of MGDG or triacylglycerol biosynthesis in extreme conditions.
